Organism: Leptospira weilii serovar Ranarum str. ICFT. Proteins placed by automatic annotation (unreviewed entries).

Member: glutathione gamma-glutamate hydrolase (EC 3.4.19.13); gamma-glutamyltransferase (EC 2.3.2.2). Genes: ggt (LEP1GSC060_1218, N1WKH7)
  glutathione + H2O = L-cysteinylglycine + L-glutamate [RHEA:28807]
  an S-substituted glutathione + H2O = an S-substituted L-cysteinylglycine + L-glutamate [RHEA:59468]
  an N-terminal (5-L-glutamyl)-[peptide] + an alpha-amino acid = 5-L-glutamyl amino acid + an N-terminal L-alpha-aminoacyl-[peptide] [RHEA:23904]

Pathway: glutathione metabolism (sulfur metabolism) in Leptospira weilii serovar Ranarum str. ICFT.
